Organism: Chimaeribacter arupi DSM 115072, genome GCF_030582835.1 (Gammaproteobacteria); 5 of 6 orthologous groups of one pathway present.

- GlnA, Glutamine synthetase (COG0174; EC 6.3.1.2): P0E69_RS06635 (WP_072932848.1, 472 aa), P0E69_RS19675 (WP_072931473.1, 469 aa)
  L-glutamate + NH4(+) + ATP = L-glutamine + ADP + phosphate + H(+)
- GltB1, Glutamate synthase domain 1 (COG0067; EC 1.4.1.13): P0E69_RS17660 (WP_304482420.1, 1486 aa)
  2 L-glutamate + NADP(+) = L-glutamine + 2-oxoglutarate + NADPH + H(+)
- GltB2, Glutamate synthase domain 2 (COG0069; EC 1.4.1.13): P0E69_RS17660 (WP_304482420.1, 1486 aa)
  2 L-glutamate + NADP(+) = L-glutamine + 2-oxoglutarate + NADPH + H(+)
- GltB3, Glutamate synthase domain 3 (COG0070; EC 1.4.1.13): P0E69_RS17660 (WP_304482420.1, 1486 aa)
  2 L-glutamate + NADP(+) = L-glutamine + 2-oxoglutarate + NADPH + H(+)
- GltD, NADPH-dependent glutamate synthase small chain (COG0493; EC 1.4.1.13): P0E69_RS02845 (WP_304482855.1, 673 aa), P0E69_RS17665 (WP_072931757.1, 472 aa)
  2 L-glutamate + NADP(+) = L-glutamine + 2-oxoglutarate + NADPH + H(+)
Not found in this genome: GdhA (COG0334)

Pathway or system: Glutamine biosynthesis.
